Organism: Salipaludibacillus keqinensis. Proteins placed by automatic annotation (unreviewed entries).

Member: aldose 1-epimerase (EC 5.1.3.3). Genes: CR194_00310 (A0A323TFQ4)
  alpha-D-glucose = beta-D-glucose [RHEA:10264]

Pathway: hexose metabolism (carbohydrate metabolism) in Salipaludibacillus keqinensis.
